Cell cycle organisation > DNA replication > elongation > DNA polymerase delta complex > component POLD3
Elaeis guineensis, MapMan bin assignment (PLAZA 5.0)

Identifier: 13.2.3.2.3
Parent bin: Cell cycle organisation > DNA replication > elongation > DNA polymerase delta complex

Genes assigned to this bin (1):
- p5.00_sc00001_p0203
